Tetrahydrofolate interconversion in Klebsiella pneumoniae subsp. ozaenae

Class: One-carbon metabolism. Proteins placed by automatic annotation (unreviewed entries).

Member: glycine hydroxymethyltransferase (EC 2.1.2.1). Genes: glyA (NCTC5050_01150, A0A377Z8F9)
  (6R)-5,10-methylene-5,6,7,8-tetrahydrofolate + glycine + H2O = (6S)-5,6,7,8-tetrahydrofolate + L-serine [RHEA:15481]
Member: methylenetetrahydrofolate reductase (NADH) (EC 1.5.1.54); methylenetetrahydrofolate reductase [NAD(P)H] (EC 1.5.1.20). Genes: metF (NCTC5050_03337, A0A378B7B5)
  (6S)-5-methyl-5,6,7,8-tetrahydrofolate + NAD(+) = (6R)-5,10-methylene-5,6,7,8-tetrahydrofolate + NADH + H(+) [RHEA:19821]
Member: methylenetetrahydrofolate dehydrogenase (NADP(+)) (EC 1.5.1.5); methenyltetrahydrofolate cyclohydrolase (EC 3.5.4.9). Genes: folD (NCTC5050_06017, A0A378BWJ5)
  (6R)-5,10-methylene-5,6,7,8-tetrahydrofolate + NADP(+) = (6R)-5,10-methenyltetrahydrofolate + NADPH [RHEA:22812]
  (6R)-5,10-methenyltetrahydrofolate + H2O = (6R)-10-formyltetrahydrofolate + H(+) [RHEA:23700]
